Pathway: Acarbose and validamycin biosynthesis - Candidatus Nanohalovita haloferacivicina
KEGG pathway nhf00525
Organism: Candidatus Nanohalovita haloferacivicina (Prokaryotes > Archaea > Nanohalarchaeota > Nanohalovita)
Projected from a reference pathway through KEGG orthologs, so not all of it need apply to this organism.
Only part of this genome's gene assignments is listed here.
Class: Metabolism > Biosynthesis of other secondary metabolites

Reactions:
  D-Glucose 1-phosphate => dTDP-glucose. dTTP + D-Glucose 1-phosphate <=> Diphosphate + dTDP-glucose (R02328, EC 2.7.7.24). Catalysed by UDP-N-acetylglucosamine diphosphorylase / glucose-1-phosphate thymidylyltransferase / UDP-N-acetylgalactosamine diphosphorylase / glucosamine-1-phosphate N-acetyltransferase / galactosamine-1-phosphate N-acetyltransferase: glmU (HBNXNv_1157).
